Organism: Terriglobus roseus DSM 18391. Proteins placed by automatic annotation (unreviewed entries).

Sub-pathway: D-ribose 5-phosphate from beta-D-ribopyranose
Step 2 of 2: ribokinase (EC 2.7.1.15). Genes: rbsK (Terro_4324, I3ZMQ3)
  D-ribose + ATP = D-ribose 5-phosphate + ADP + H(+) [RHEA:13697]

Pathway: D-ribose degradation (carbohydrate metabolism) in Terriglobus roseus DSM 18391.
